A KEGG organism pathway
Organism: Helicobacter cholecystus (Prokaryotes > Bacteria > Campylobacterota > Helicobacter)
The steps and any description are KEGG's general ones. This genome's genes are matched to them by orthology.

[Reactions]
  Succinate + Quinone => Fumarate + Hydroquinone. Quinone + Succinate <=> Hydroquinone + Fumarate (R02164, EC 1.3.5.1). Catalysed by succinate dehydrogenase flavoprotein subunit: frdA (NCTC13205_00119); succinate dehydrogenase iron-sulfur subunit: frdB (NCTC13205_00120); succinate dehydrogenase subunit C: frdC (NCTC13205_00118).
  Ubiquinone + NADH + H+ => Ubiquinol + NAD+. Ubiquinone + NADH + H+ + 4 H+ <=> Ubiquinol + NAD+ + 4 H+ (R11945, EC 7.1.1.2). Catalysed by NADH-quinone oxidoreductase subunit F: NCTC13205_00688.

[Other genes on the map]
  NCTC13205_00767: pyridine nucleotide-disulphide oxidoreductase [K03885; EC 1.6.5.9]
  fbcF (NCTC13205_00788): cytochrome b6-F complex iron-sulfur subunit [K00411; EC 7.1.1.8]
  petB (NCTC13205_00789): ubiquinol cytochrome c oxidoreductase [K00412]
  petC (NCTC13205_00790): ubiquinol-cytochrome C reductase cytochrome subunit C [K00413]
  fixN (NCTC13205_01009): cb-type cytochrome C oxidase subunit I [K00404; EC 7.1.1.9]
  ccoO (NCTC13205_01010): cb-type cytochrome C oxidase subunit II [K00405]
  fixQ (NCTC13205_01011): cb-type cytochrome C oxidase subunit IV [K00407]
  ccoP (NCTC13205_01012): cb-type cytochrome C oxidase subunit III [K00406]
  NCTC13205_01281: cytochrome C553 (soluble cytochrome f) [K08738]
  cyf (NCTC13205_00391): cytochrome c553 [K08738]
  atpA (NCTC13205_01361): F0F1 ATP synthase subunit alpha [K02111; EC 7.1.2.2, 7.2.2.1]
  atpD (NCTC13205_01363): ATP synthase F1 sector subunit beta [K02112; EC 7.1.2.2, 7.2.2.1]
  atpG (NCTC13205_01362): F0F1 ATP synthase subunit gamma [K02115]
  atpH (NCTC13205_01360): F0F1 ATP synthase subunit delta [K02113]
  atpC (NCTC13205_01364): F0F1 ATP synthase subunit epsilon [K02114]
  atpB (NCTC13205_00101): F0F1 ATP synthase subunit A [K02108]
  atpF (NCTC13205_01358): F0F1 ATP synthase subunit B' [K02109]
  atpF' (NCTC13205_01359): ATP synthase F0F1 subunit B [K02109]
  atpE (NCTC13205_00219): F0F1 ATP synthase subunit C [K02110]
  ppa (NCTC13205_00185): inorganic pyrophosphatase [K01507; EC 3.6.1.1]
  ppk (NCTC13205_01175): polyphosphate kinase [K00937; EC 2.7.4.1]

This pathway is Oxidative phosphorylation - Helicobacter cholecystus.
KEGG pathway hcl00190
Class: Metabolism > Energy metabolism

[Modules complete in this genome]
  Cytochrome c oxidase, cbb3-type (M00156)
  Cytochrome bc1 complex respiratory unit (M00151)
  F-type ATPase, prokaryotes and chloroplasts (M00157)
